Pentose phosphate pathway in Rhodococcus marinonascens NBRC 14363
Subsystem of EMBL GEMs Rhodococcus marinonascens NBRC 14363, a genome-scale metabolic model of Rhodococcus marinonascens NBRC 14363. It holds 11 reactions and 14 genes.
The model file names no subsystems; reactions are grouped by the subsystem or pathway that their identifiers have in BiGG, VMH, KEGG or MetaCyc, so a group may be only a fragment of its pathway.

- Nicotinamide adenine dinucleotide phosphate + Beta D glucose 6 phosphate -> 6-phospho-D-glucono-1,5-lactone + H+ + Nicotinamide adenine dinucleotide phosphate - reduced in the cytosol. Beta-D-Glucose-6-phosphate NADP+ 1-oxoreductase (EC 1.1.1.49), encoded by WP_072690521.1.
- D-Glucose 6-phosphate + Nicotinamide adenine dinucleotide phosphate <-> 6-phospho-D-glucono-1,5-lactone + H+ + Nicotinamide adenine dinucleotide phosphate - reduced in the cytosol. Glucose 6-phosphate dehydrogenase (EC 1.1.1.49), encoded by WP_072688761.1 or WP_072690521.1.
- 6-phospho-D-glucono-1,5-lactone + H2O -> 6-Phospho-D-gluconate + H+ in the cytosol. 6-phosphogluconolactonase (EC 3.1.1.31), encoded by WP_072688763.1.
- 6-Phospho-D-gluconate -> 2-Dehydro-3-deoxy-D-gluconate 6-phosphate + H2O in the cytosol. 6-phosphogluconate dehydratase (EC 4.2.1.12), encoded by WP_072690473.1 or WP_072690522.1.
- 2-Dehydro-3-deoxy-D-gluconate 6-phosphate -> Glyceraldehyde 3-phosphate + Pyruvate in the cytosol. 2-dehydro-3-deoxy-phosphogluconate aldolase (EC 4.1.2.55), encoded by WP_072690523.1.
- Glyceraldehyde 3-phosphate + Sedoheptulose 7-phosphate <-> D-Erythrose 4-phosphate + D-Fructose 6-phosphate in the cytosol. Transaldolase (EC 2.2.1.2), encoded by WP_072688760.1.
- D-Erythrose 4-phosphate + D-Xylulose 5-phosphate <-> D-Fructose 6-phosphate + Glyceraldehyde 3-phosphate in the cytosol. Transketolase (EC 2.2.1.1), encoded by WP_072688759.1.
- Alpha-D-Ribose 5-phosphate + D-Xylulose 5-phosphate <-> Glyceraldehyde 3-phosphate + Sedoheptulose 7-phosphate in the cytosol. Transketolase (EC 2.2.1.1), encoded by WP_072688759.1.
- 6-Phospho-D-gluconate + Nicotinamide adenine dinucleotide phosphate -> CO2 + Nicotinamide adenine dinucleotide phosphate - reduced + D-Ribulose 5-phosphate in the cytosol. Phosphogluconate dehydrogenase (EC 1.1.1.44), encoded by WP_072690459.1 or WP_072691083.1.
- D-Ribulose 5-phosphate <-> D-Xylulose 5-phosphate in the cytosol. Ribulose 5-phosphate 3-epimerase (EC 5.1.3.1), encoded by WP_072688794.1.
- Alpha-D-Ribose 5-phosphate <-> D-Ribulose 5-phosphate in the cytosol. Ribose-5-phosphate isomerase (EC 5.3.1.6), encoded by WP_072687825.1 or WP_072688885.1 or WP_072690281.1.